Valine, leucine and isoleucine biosynthesis - Porphyromonas endodontalis
KEGG pathway pend00290
Organism: Porphyromonas endodontalis (Prokaryotes > Bacteria > Bacteroidota > Porphyromonas)
The steps and any description are KEGG's general ones. This genome's genes are matched to them by orthology.
Class: Metabolism > Amino acid metabolism

Reactions
* 3-Methyl-2-oxobutanoic acid => L-Valine. L-Valine + 2-Oxoglutarate <=> 3-Methyl-2-oxobutanoic acid + L-Glutamate (R01214, EC 2.6.1.42). Catalysed by branched-chain amino acid aminotransferase: LA319_07205.
* (S)-3-Methyl-2-oxopentanoic acid => L-Isoleucine. L-Isoleucine + 2-Oxoglutarate <=> (S)-3-Methyl-2-oxopentanoic acid + L-Glutamate (R02199, EC 2.6.1.42). Catalysed by branched-chain amino acid aminotransferase: LA319_07205.
* L-Leucine <=> 4-Methyl-2-oxopentanoate. L-Leucine + 2-Oxoglutarate <=> 4-Methyl-2-oxopentanoate + L-Glutamate (R01090, EC 2.6.1.42). Catalysed by branched-chain amino acid aminotransferase: LA319_07205.
